Pathway: MAPK signaling pathway - fly - Prionailurus bengalensis (leopard cat)
KEGG pathway pbg04013
Organism: Prionailurus bengalensis (leopard cat) (Eukaryotes > Animals > Mammals > Carnivora)
Projected from a reference pathway through KEGG orthologs, so not all of it need apply to this organism.
Class: Environmental Information Processing > Signal transduction

Interactions and regulation (reference wiring, genes placed by orthology):
  EGFR activates SHC1.
  SHC1 activates SOS2/SOS1.
  SOS2/SOS1 activates KRAS.
  KRAS activates BRAF.
  BRAF binds YWHAZ group (YWHAZ, YWHAB, YWHAQ, 122470778 [YWHAB_Q_Z], 122494329 [YWHAB_Q_Z]).
  BRAF phosphorylates MAP2K1.
  MAP2K1 phosphorylates MAPK1/MAPK3.
  MAPK1/MAPK3 inhibits CIC, TLE3 group (TLE3, TLE1, TLE6, TLE2, TLE7, 122474997 [GRO]) and ETV6/ETV7 by phosphorylation.
  MAPK1/MAPK3 phosphorylates ETS1.
  ETS1 induces expression of PROX1.
  TLE3 group represses expression of NR2E1.
  CIC represses expression of NR2E1.
  ETV6/ETV7 represses expression of PROX1.
  RASA1 inhibits KRAS.
  ROS1 activates GRB2 and PTPN11/122479767 [PTPN11].
  GRB2 activates SOS2/SOS1.
  PTPN11/122479767 [PTPN11] activates GRB2.
  SPRY2 inhibits GRB2.
  SPRY2 activates RASA3.
  RASA3 inhibits KRAS.
  PPP2CB/PPP2CA/122470396 [PPP2C] dephosphorylates KSR2 and BRAF.
  KSR2 binds YWHAZ group.
  CNKSR2 activates BRAF.
  CNKSR2 binds SAMD10/SAMD12.
  IPO7 activates MAPK1/MAPK3.
  XPO1 inhibits ETV6/ETV7.
  SIAH1/122477369 [SIAH1] binds TBL1X/TBL1XR1.
  SIAH1/122477369 [SIAH1] activates UBE2D3/UBE2D2/UBE2D1.
  FRK phosphorylates DOK2.
  SRC phosphorylates DOK2.
  TEC phosphorylates DOK2.
  RREB1 inhibits JUN.
  JUN induces expression of BMP4, PFN1 group (PFN1, PFN3, PFN2, PFN4) and DUSP10.
  DUSP10 inhibits MAPK10/MAPK9/MAPK8 by dephosphorylation.
  MAPK10/MAPK9/MAPK8 phosphorylates JUN.
  MAPK10/MAPK9/MAPK8 inhibits ETV6/ETV7 by phosphorylation.
  ETV6/ETV7 represses expression of BMP4, PFN1 group and DUSP10.
  RAC1/122474541 [RAC1] activates TNIK and MAP3K9.
  TNIK phosphorylates MAP3K9 and MAP3K7.
  TNIK binds TRAF6.
  TRAF6 binds MAP3K7.
  MAP3K7 phosphorylates MAP2K7 and MAP2K4.
  MAP2K4 phosphorylates MAPK10/MAPK9/MAPK8.
  MAP2K7 phosphorylates MAPK10/MAPK9/MAPK8.
  MAP3K9 phosphorylates MAP2K7.
  PPM1B inhibits MAP3K9 and MAP3K7 by dephosphorylation.
  STRN3/STRN4/STRN binds MAPK10/MAPK9/MAPK8, MAP2K7 and JUN.
  CYLD activates TRAF6.
  TAB2 binds TRAF6 and MAP3K7.
  MAP3K4 phosphorylates MAP2K3.
  MAP2K3 phosphorylates MAPK12 group (MAPK12, MAPK11, MAPK14, MAPK13).
  MAPK12 group phosphorylates ATF2 and MEF2A.
  MAPK12 group indirectly induces expression of TBX2.
  ATF2 induces expression of DUOX1/DUOX2.
  MEF2A induces expression of SOD2.
  MAP3K5 phosphorylates MAP2K3.
  MAP3K7 phosphorylates MAP2K3.
  MAP3K9 phosphorylates MAP2K3.
  BMP4 activates BMPR1B.
  BMPR1B acts indirectly on MAPK12 group.

Genes:
  ETS1 (122483138): protein C-ets-1 isoform X1 [K02678]
  SOS2 (122469065): son of sevenless homolog 2 isoform X1 [K03099]
  SOS1 (122497238): son of sevenless homolog 1 isoform X1 [K03099]
  TRAF6 (122483712): TNF receptor-associated factor 6 [K03175; EC 2.3.2.27]
  ETV6 (122472235): transcription factor ETV6 isoform X1 [K03211]
  ETV7 (122490353): transcription factor ETV7 isoform X1 [K03211]
  RASA1 (122490769): LOW QUALITY PROTEIN: ras GTPase-activating protein 1 [K04352]
  EGFR (122487677): LOW QUALITY PROTEIN: epidermal growth factor receptor [K04361; EC 2.7.10.1]
  GRB2 (122485897): growth factor receptor-bound protein 2 [K04364]
  BRAF (122488405): serine/threonine-protein kinase B-raf isoform X1 [K04365; EC 2.7.11.1]
  MAP2K1 (122468485): dual specificity mitogen-activated protein kinase kinase 1 isoform X1 [K04368; EC 2.7.12.2]
  MAPK1 (122470517): mitogen-activated protein kinase 1 [K04371; EC 2.7.11.24]
  MAPK3 (122471493): mitogen-activated protein kinase 3 isoform X1 [K04371; EC 2.7.11.24]
  122470396: LOW QUALITY PROTEIN: serine/threonine-protein phosphatase 2A catalytic subunit alpha isoform-like [K04382; EC 3.1.3.16]
  PPP2CB (122471830): serine/threonine-protein phosphatase 2A catalytic subunit beta isoform [K04382; EC 3.1.3.16]
  PPP2CA (122487407): serine/threonine-protein phosphatase 2A catalytic subunit alpha isoform [K04382; EC 3.1.3.16]
  RAC1 (122471262): ras-related C3 botulinum toxin substrate 1 isoform X1 [K04392]
  122474541: LOW QUALITY PROTEIN: ras-related C3 botulinum toxin substrate 1-like [K04392]
  TAB2 (122490077): TGF-beta-activated kinase 1 and MAP3K7-binding protein 2 [K04404]
  MAP3K9 (122469274): mitogen-activated protein kinase kinase kinase 9 isoform X1 [K04417; EC 2.7.11.25]
  MAP3K5 (122490389): mitogen-activated protein kinase kinase kinase 5 isoform X1 [K04426; EC 2.7.11.25]
  MAP3K7 (122489770): mitogen-activated protein kinase kinase kinase 7 isoform X1 [K04427; EC 2.7.11.25]
  MAP3K4 (122490157): mitogen-activated protein kinase kinase kinase 4 isoform X1 [K04428; EC 2.7.11.25]
  MAP2K4 (122484971): dual specificity mitogen-activated protein kinase kinase 4 [K04430; EC 2.7.12.2]
  MAP2K7 (122488616): dual specificity mitogen-activated protein kinase kinase 7 isoform X1 [K04431; EC 2.7.12.2]
  MAP2K3 (122485071): dual specificity mitogen-activated protein kinase kinase 3 [K04432; EC 2.7.12.2]
  MAPK10 (122478691): mitogen-activated protein kinase 10 isoform X1 [K04440; EC 2.7.11.24]
  MAPK9 (122485896): mitogen-activated protein kinase 9 isoform X1 [K04440; EC 2.7.11.24]
  MAPK8 (122492960): mitogen-activated protein kinase 8 isoform X1 [K04440; EC 2.7.11.24]
  MAPK12 (122472987): mitogen-activated protein kinase 12 [K04441; EC 2.7.11.24]
  MAPK11 (122472989): mitogen-activated protein kinase 11 isoform X1 [K04441; EC 2.7.11.24]
  MAPK14 (122490348): mitogen-activated protein kinase 14 isoform X1 [K04441; EC 2.7.11.24]
  MAPK13 (122490350): mitogen-activated protein kinase 13 isoform X1 [K04441; EC 2.7.11.24]
  JUN (122480569): transcription factor AP-1 [K04448]
  ATF2 (122481480): cyclic AMP-dependent transcription factor ATF-2 isoform X1 [K04450]
  PPM1B (122496784): protein phosphatase 1B isoform X1 [K04461; EC 3.1.3.16]
  TLE3 (122468464): groucho [K04497]
  122474997: groucho [K04497]
  TLE1 (122475106): groucho [K04497]
  TLE6 (122486672): groucho [K04497]
  TLE2 (122486673): groucho [K04497]
  TLE7 (122494432): groucho [K04497]
  122477369: E3 ubiquitin-protein ligase SIAH1-like [K04506; EC 2.3.2.27]
  SIAH1 (122494172): E3 ubiquitin-protein ligase SIAH1 isoform X1 [K04506; EC 2.3.2.27]
  TBL1X (122477759): transducin (beta)-like 1 [K04508]
  TBL1XR1 (122491716): transducin (beta)-like 1 [K04508]
  SOD2 (122490144): superoxide dismutase [Mn], mitochondrial [K04564; EC 1.15.1.1]
  BMP4 (122469107): bone morphogenetic protein 4 isoform X1 [K04662]
  ROS1 (122489918): proto-oncogene tyrosine-protein kinase ROS isoform X1 [K05088; EC 2.7.10.1]
  SRC (122496297): proto-oncogene tyrosine-protein kinase Src isoform X1 [K05704; EC 2.7.10.2]
  PFN1 (122484818): profilin-1 [K05759]
  PFN3 (122489952): profilin-3 [K05759]
  PFN2 (122491863): profilin-2 isoform X1 [K05759]
  PFN4 (122497395): profilin-4 isoform X1 [K05759]
  SHC1 (122476583): SHC-transforming protein 1 isoform X1 [K06279]
  UBE2D3 (122477961): ubiquitin-conjugating enzyme E2 D3 isoform X1 [K06689; EC 2.3.2.23]
  UBE2D2 (122480132): ubiquitin-conjugating enzyme E2 D2 isoform X1 [K06689; EC 2.3.2.23]
  UBE2D1 (122492772): ubiquitin-conjugating enzyme E2 D1 isoform X1 [K06689; EC 2.3.2.23]
  PTPN11 (122470240): tyrosine-protein phosphatase non-receptor type 11 isoform X1 [K07293; EC 3.1.3.48]
  122479767: tyrosine-protein phosphatase non-receptor type 11-like [K07293; EC 3.1.3.48]
  TEC (122478908): tyrosine-protein kinase Tec [K07364; EC 2.7.10.2]
  KRAS (122473961): GTPase KRas [K07827]
  NR2E1 (122489834): nuclear receptor subfamily 2 group E member 1 [K08545]
  CYLD (122494192): ubiquitin carboxyl-terminal hydrolase CYLD isoform X1 [K08601; EC 3.4.19.12]
  TNIK (122491732): TRAF2 and NCK-interacting protein kinase isoform X1 [K08840; EC 2.7.11.1]
  FRK (122489892): tyrosine-protein kinase FRK [K08892; EC 2.7.10.2]
  MEF2A (122468297): LOW QUALITY PROTEIN: myocyte-specific enhancer factor 2A [K09260]
  TBX2 (122485287): T-box transcription factor TBX2 [K10176]
  RASA3 (122485206): Ras GTPase-activating protein 3 [K12380]
  DUOX1 (122468696): dual oxidase 1 isoform X1 [K13411; EC 1.6.3.1, 1.11.1.-]
  DUOX2 (122468698): LOW QUALITY PROTEIN: dual oxidase 2 [K13411; EC 1.6.3.1, 1.11.1.-]
  BMPR1B (122478431): bone morphogenetic protein receptor type-1B isoform X1 [K13578; EC 2.7.11.30]
  XPO1 (122496889): exportin-1 isoform X1 [K14290]
  122470778: 14-3-3 protein beta/theta/zeta [K16197]
  122494329: 14-3-3 protein beta/theta/zeta [K16197]
  YWHAZ (122495670): 14-3-3 protein beta/theta/zeta [K16197]
  YWHAB (122496226): 14-3-3 protein beta/theta/zeta [K16197]
  YWHAQ (122497484): 14-3-3 protein beta/theta/zeta [K16197]
  SPRY2 (122483895): protein sprouty homolog 2 [K17383]
  CNKSR2 (122477671): connector enhancer of kinase suppressor of ras 2 isoform X1 [K17536]
  STRN3 (122467736): striatin-3 isoform X1 [K17608]
  STRN4 (122494914): striatin-4 isoform X1 [K17608]
  STRN (122497268): striatin isoform X1 [K17608]
  KSR2 (122470276): LOW QUALITY PROTEIN: kinase suppressor of Ras 2 [K18529; EC 2.7.11.1]
  RREB1 (122489265): ras-responsive element-binding protein 1 isoform X1 [K20210]
  PROX1 (122476176): prospero homeobox protein 1 isoform X1 [K20211]
  DUSP10 (122476484): dual specificity protein phosphatase 10 [K20216; EC 3.1.3.16, 3.1.3.48]
  IPO7 (122483547): importin-7 [K20223]
  CIC (122493982): protein capicua homolog isoform X1 [K20225]
  DOK2 (122472632): docking protein 2 [K20234]
  SAMD10 (122467136): sterile alpha motif domain-containing protein 10/12 [K28209]
  SAMD12 (122495743): sterile alpha motif domain-containing protein 10/12 [K28209]
